One subsystem of AGORA2 Enterococcus gallinarum ERR2221342, a genome-scale metabolic model of Enterococcus gallinarum ERR2221342, version 2.01: 8 reactions and 8 genes.

1. 3-deoxy-D-arabino-heptulosonate 7-phosphate synthetase, EC 4.1.2.15
   D-Erythrose 4-phosphate + Water + Phosphoenolpyruvate → 2-Dehydro-3-deoxy-D-arabino-heptonate 7-phosphate + hydrogenphosphate  (cytosol)
   Genes: unknown gene and ERR2221342.contigs.RAST.CDS.1736 and unknown gene

2. 3-dehydroquinate synthase, EC 4.2.3.4
   2-Dehydro-3-deoxy-D-arabino-heptonate 7-phosphate → 3-Dehydroquinate + hydrogenphosphate  (cytosol)
   Genes: ERR2221342.contigs.RAST.CDS.1735

3. 3-dehydroquinate dehydratase, irreversible, EC 4.2.1.10
   3-Dehydroquinate → 3-Dehydroshikimate + Water  (cytosol)
   Genes: ERR2221342.contigs.RAST.CDS.435

4. shikimate dehydrogenase, EC 1.1.1.25
   3-Dehydroshikimate + proton + Nicotinamide adenine dinucleotide phosphate - reduced ⇌ Nicotinamide adenine dinucleotide phosphate + Shikimate  (cytosol)
   Genes: ERR2221342.contigs.RAST.CDS.1737

5. shikimate kinase, EC 2.7.1.71
   ATP + Shikimate → ADP + proton + Shikimate 5-phosphate  (cytosol)
   Genes: ERR2221342.contigs.RAST.CDS.1731

6. 3-phosphoshikimate 1-carboxyvinyltransferase, EC 2.5.1.19
   Phosphoenolpyruvate + Shikimate 5-phosphate ⇌ 5-O-(1-Carboxyvinyl)-3-phosphoshikimate + hydrogenphosphate  (cytosol)
   Genes: ERR2221342.contigs.RAST.CDS.1732

7. chorismate synthase, EC 4.2.3.5
   5-O-(1-Carboxyvinyl)-3-phosphoshikimate → chorismate + hydrogenphosphate  (cytosol)
   Genes: ERR2221342.contigs.RAST.CDS.1734

8. prephenate dehydratase, EC 4.2.1.51
   proton + Prephenate → Carbon dioxide + Water + keto-phenylpyruvate  (cytosol)
   Genes: ERR2221342.contigs.RAST.CDS.1730

Genes: ERR2221342.contigs.RAST.CDS.1734, ERR2221342.contigs.RAST.CDS.1736, ERR2221342.contigs.RAST.CDS.1735, ERR2221342.contigs.RAST.CDS.435, ERR2221342.contigs.RAST.CDS.1730, ERR2221342.contigs.RAST.CDS.1732, ERR2221342.contigs.RAST.CDS.1737, ERR2221342.contigs.RAST.CDS.1731

Subsystem: Phenylalanine metabolism